Malonyl-CoA biosynthesis in Paracoccus limosus

Class: Lipid metabolism. Proteins placed by automatic annotation (unreviewed entries).

Sub-pathway: malonyl-CoA from acetyl-CoA
Step 1 of 1: biotin carboxylase (EC 6.3.4.14). Genes: accC (GL279_10975, A0A844H523)
  N(6)-biotinyl-L-lysyl-[protein] + hydrogencarbonate + ATP = N(6)-carboxybiotinyl-L-lysyl-[protein] + ADP + phosphate + H(+) [RHEA:13501]
Step 1 of 1: acetyl-CoA carboxytransferase (EC 2.1.3.15). Genes: accD (GL279_00185, A0A844GWF3), accA (GL279_07920, A0A844H4N8)
  N(6)-carboxybiotinyl-L-lysyl-[protein] + acetyl-CoA = N(6)-biotinyl-L-lysyl-[protein] + malonyl-CoA [RHEA:54728]
